Phytohormone action > ethylene > perception and signal transduction > receptor regulatory factor (RTE/RTH)
Carpinus fangiana, MapMan bin assignment (PLAZA 5.0)

Identifier: 11.5.2.2
Parent bin: Phytohormone action > ethylene > perception and signal transduction

Genes assigned to this bin (2):
- Cfa006921
- Cfa017951
